Wybutosine-tRNA(Phe) biosynthesis in Triatoma infestans

Class: tRNA modification. Proteins placed by automatic annotation (unreviewed entries).

Member: tRNA 4-demethylwyosine synthase (AdoMet-dependent) (EC 4.1.3.44). Genes: A0A023F5Z5
  N(1)-methylguanosine(37) in tRNA(Phe) + pyruvate + S-adenosyl-L-methionine = 4-demethylwyosine(37) in tRNA(Phe) + 5'-deoxyadenosine + L-methionine + CO2 + H2O [RHEA:36347]
Member: tRNA(Phe) {7-[3-amino-3-(methoxycarbonyl)propyl]wyosine(37)-N}-methoxycarbonyltransferase (EC 2.3.1.231); tRNA(Phe) [7-(3-amino-3-carboxypropyl)wyosine(37)-O]-methyltransferase (EC 2.1.1.290). Genes: A0A023EZB3
  7-[(3S)-(3-amino-3-methoxycarbonyl)propyl]wyosine(37) in tRNA(Phe) + S-adenosyl-L-methionine + CO2 = wybutosine(37) in tRNA(Phe) + S-adenosyl-L-homocysteine + 2 H(+) [RHEA:37119]
  7-[(3S)-3-amino-3-carboxypropyl]wyosine(37) in tRNA(Phe) + S-adenosyl-L-methionine = 7-[(3S)-(3-amino-3-methoxycarbonyl)propyl]wyosine(37) in tRNA(Phe) + S-adenosyl-L-homocysteine [RHEA:36903]
